ANAPC2: predicted functional interactions
Reactome functional interaction network. Organism: Homo sapiens.

- ANAPC2 has a predicted functional interaction (classifier score) with BIRC6 (0.89), CUL4A (0.91), FBXO43 (0.91), FBXO5 (0.91), SKP1 (0.91), SMC1A (0.89).